DNA replication in Parastagonospora nodorum SN15

Class: Genetic information processing. Proteins placed by automatic annotation (unreviewed entries).

Member: ribonucleoside-diphosphate reductase (EC 1.17.4.1). Genes: JI435_048150 (A0A7U2FAS0)
  a 2'-deoxyribonucleoside 5'-diphosphate + [thioredoxin]-disulfide + H2O = a ribonucleoside 5'-diphosphate + [thioredoxin]-dithiol [RHEA:23252]
